Phytohormone action > brassinosteroid > biosynthesis > steroid 5-alpha-reductase (DET2)
Medicago truncatula, MapMan bin assignment (PLAZA 5.0)

Identifier: 11.3.1.3
Parent bin: Phytohormone action > brassinosteroid > biosynthesis

Genes assigned to this bin (2):
- Medtr4g064025
- Medtr7g066760
